Organism: Komagataella phaffii CBS 7435. Proteins placed by automatic annotation (unreviewed entries).

Sub-pathway: chorismate from D-erythrose 4-phosphate and phosphoenolpyruvate
Step 6 of 7: 3-phosphoshikimate 1-carboxyvinyltransferase (EC 2.5.1.19); 3-dehydroquinate synthase (EC 4.2.3.4); 3-dehydroquinate dehydratase (EC 4.2.1.10); shikimate dehydrogenase (NADP(+)) (EC 1.1.1.25); shikimate kinase (EC 2.7.1.71). Genes: ARO1 (PP7435_Chr3-0701, F2QW79)
  3-phosphoshikimate + phosphoenolpyruvate = 5-O-(1-carboxyvinyl)-3-phosphoshikimate + phosphate [RHEA:21256]
  7-phospho-2-dehydro-3-deoxy-D-arabino-heptonate = 3-dehydroquinate + phosphate [RHEA:21968]
  3-dehydroquinate = 3-dehydroshikimate + H2O [RHEA:21096]
  shikimate + NADP(+) = 3-dehydroshikimate + NADPH + H(+) [RHEA:17737]
  shikimate + ATP = 3-phosphoshikimate + ADP + H(+) [RHEA:13121]
Step 7 of 7: chorismate synthase (EC 4.2.3.5). Genes: ARO2 (PP7435_Chr2-0643, F2QSF2)
  5-O-(1-carboxyvinyl)-3-phosphoshikimate = chorismate + phosphate [RHEA:21020]

Pathway: chorismate biosynthesis (metabolic intermediate biosynthesis) in Komagataella phaffii CBS 7435.
